A KEGG organism pathway
Organism: Petrotoga mobilis (Prokaryotes > Bacteria > Thermotogota > Petrotoga)
Genes are placed on KEGG's reference pathway by orthology. The organism may not use every step.

Interactions and regulation (reference wiring, genes placed by orthology)
  Key: -> activation, -| inhibition, => induced expression, =| repressed expression, --- binding, -+- dissociation, ..> indirect effect, -/- lost interaction, ... state change.
  Orthophosphate is linked to Pmob_0876 [phoR]/Pmob_0869 [phoR] (relation type not given)
  the complex of Pmob_1390 [cheA] + Pmob_0509 [mcp] group (Pmob_0509 [mcp], Pmob_0837 [mcp], Pmob_0861 [mcp], Pmob_0228 [mcp], Pmob_0696 [mcp], Pmob_0496 [mcp], Pmob_1507 [mcp]) + Pmob_1391 [cheW]/Pmob_0388 [cheW] -> Pmob_1392 [cheY]; Pmob_0200 [cheB] (phosphorylation)
  Pmob_0200 [cheB] -| Pmob_0509 [mcp] group (demethylation)
  Pmob_0809 [cheR] -> Pmob_0509 [mcp] group (methylation)
  Pmob_0096 [arlS] -> Pmob_0095 [arlR] (phosphorylation)
  Pmob_0395 [flgM] -| Pmob_1404 [fliA]

Genes
  Pmob_0876: histidine kinase [K07636; EC 2.7.13.3]
  Pmob_0869: histidine kinase [K07636; EC 2.7.13.3]
  Pmob_1253: Alkaline phosphatase [K01077; EC 3.1.3.1]
  Pmob_0192: Alkaline phosphatase [K01077; EC 3.1.3.1]
  Pmob_1932: phosphate binding protein [K02040]
  Pmob_0031: protease Do [K04771; EC 3.4.21.107]
  Pmob_1811: flagellin domain protein [K02406]
  Pmob_1404: RNA polymerase, sigma 28 subunit, FliA/WhiG [K02405]
  Pmob_0110: MotA/TolQ/ExbB proton channel [K02556]
  Pmob_0001: chromosomal replication initiator protein DnaA [K02313]
  Pmob_0096: integral membrane sensor signal transduction histidine kinase [K18940; EC 2.7.13.3]
  Pmob_0095: two component transcriptional regulator, winged helix family [K18941]
  Pmob_0949: Malate dehydrogenase (oxaloacetate-decarboxylating) [K00027; EC 1.1.1.38]
  Pmob_0390: carbon storage regulator, CsrA [K03563]
  Pmob_1711: hypothetical protein [K11621]
  Pmob_1797: nitrogen regulatory protein P-II [K04751]
  Pmob_1793: glutamine synthetase, type I [K01915; EC 6.3.1.2]
  Pmob_1075: 3-oxoacid CoA-transferase, A subunit [K01034; EC 2.8.3.8, 2.8.3.9]
  Pmob_1076: 3-oxoacid CoA-transferase, B subunit [K01035; EC 2.8.3.8, 2.8.3.9]
  Pmob_0515: acetyl-CoA acetyltransferase [K00626; EC 2.3.1.9]
  Pmob_0619: hypothetical protein [K02650]
  Pmob_0809: MCP methyltransferase, CheR-type [K00575; EC 2.1.1.80]
  Pmob_0509: methyl-accepting chemotaxis sensory transducer [K03406]
  Pmob_0837: methyl-accepting chemotaxis sensory transducer [K03406]
  Pmob_0861: methyl-accepting chemotaxis sensory transducer [K03406]
  Pmob_0228: methyl-accepting chemotaxis sensory transducer [K03406]
  Pmob_0696: methyl-accepting chemotaxis sensory transducer with Cache sensor [K03406]
  Pmob_0496: methyl-accepting chemotaxis sensory transducer [K03406]
  Pmob_1507: methyl-accepting chemotaxis sensory transducer [K03406]
  Pmob_1391: CheW protein [K03408]
  Pmob_0388: CheW protein [K03408]
  Pmob_1390: CheA signal transduction histidine kinase [K03407; EC 2.7.13.3]
  Pmob_1392: response regulator receiver protein [K03413]
  Pmob_0200: response regulator receiver modulated CheB methylesterase [K03412; EC 3.1.1.61, 3.5.1.44]
  Pmob_1613: polysaccharide export protein [K01991]
  Pmob_0123: UDP-N-acetylglucosamine 2-epimerase [K01791; EC 5.1.3.14]
  Pmob_1284: UDP-N-acetylglucosamine 2-epimerase [K01791; EC 5.1.3.14]
  Pmob_1294: UDP-N-acetylglucosamine 2-epimerase [K01791; EC 5.1.3.14]
  Pmob_1119: peptidase M42 family protein [K01179; EC 3.2.1.4]
  Pmob_0395: putative anti-sigma-28 factor, FlgM [K02398]

The pathway described above: Two-component system - Petrotoga mobilis
KEGG pathway pmo02020
Class: Environmental Information Processing > Signal transduction
